One subsystem of EMBL GEMs Mycobacterium xenopi DSM 43995, a genome-scale metabolic model of Mycobacterium xenopi DSM 43995: 10 reactions and 13 genes.
The model file names no subsystems; reactions are grouped by the subsystem or pathway that their identifiers have in BiGG, VMH, KEGG or MetaCyc, so a group may be only a fragment of its pathway.

- Sedoheptulose 1,7-bisphosphate <=> Dihydroxyacetone phosphate + D-Erythrose 4-phosphate in the cytosol. Sedoheptulose 1,7-bisphosphate D-glyceraldehyde-3-phosphate-lyase (EC 4.1.2.13), encoded by WP_085194875.1.
- Glyceraldehyde 3-phosphate + Sedoheptulose 7-phosphate <=> D-Erythrose 4-phosphate + D-Fructose 6-phosphate in the cytosol. Transaldolase (EC 2.2.1.2), encoded by WP_085198466.1.
- D-Erythrose 4-phosphate + D-Xylulose 5-phosphate <=> D-Fructose 6-phosphate + Glyceraldehyde 3-phosphate in the cytosol. Transketolase (EC 2.2.1.1), encoded by WP_085194865.1 or WP_085198464.1.
- Alpha-D-Ribose 5-phosphate + D-Xylulose 5-phosphate <=> Glyceraldehyde 3-phosphate + Sedoheptulose 7-phosphate in the cytosol. Transketolase (EC 2.2.1.1), encoded by WP_085194865.1 or WP_085198464.1.
- Nicotinamide adenine dinucleotide phosphate + Beta D glucose 6 phosphate => 6-phospho-D-glucono-1,5-lactone + H+ + Nicotinamide adenine dinucleotide phosphate - reduced in the cytosol. Beta-D-Glucose-6-phosphate NADP+ 1-oxoreductase (EC 1.1.1.49), encoded by WP_085198514.1.
- D-Glucose 6-phosphate + Nicotinamide adenine dinucleotide phosphate <=> 6-phospho-D-glucono-1,5-lactone + H+ + Nicotinamide adenine dinucleotide phosphate - reduced in the cytosol. Glucose 6-phosphate dehydrogenase (EC 1.1.1.49), encoded by WP_085194102.1 or WP_085198468.1 or WP_085198514.1.
- 6-phospho-D-glucono-1,5-lactone + H2O => 6-Phospho-D-gluconate + H+ in the cytosol. 6-phosphogluconolactonase (EC 3.1.1.31), encoded by WP_085198470.1.
- 6-Phospho-D-gluconate + Nicotinamide adenine dinucleotide phosphate => CO2 + Nicotinamide adenine dinucleotide phosphate - reduced + D-Ribulose 5-phosphate in the cytosol. Phosphogluconate dehydrogenase (EC 1.1.1.44), encoded by WP_003920524.1 or WP_085196230.1.
- D-Ribulose 5-phosphate <=> D-Xylulose 5-phosphate in the cytosol. Ribulose 5-phosphate 3-epimerase (EC 5.1.3.1), encoded by WP_085194889.1 or WP_085198502.1.
- Alpha-D-Ribose 5-phosphate <=> D-Ribulose 5-phosphate in the cytosol. Ribose-5-phosphate isomerase (EC 5.3.1.6), encoded by WP_003921028.1.

Genes: WP_085194875.1, WP_085198514.1, WP_085194102.1, WP_085198468.1, WP_003920524.1, WP_085196230.1, WP_085198470.1, WP_085194889.1, WP_085198502.1, WP_003921028.1, WP_085198466.1, WP_085194865.1, WP_085198464.1

Subsystem: Pentose phosphate pathway